Pathway: Taurine and hypotaurine metabolism - Mycolicibacterium tokaiense
KEGG pathway mty00430
Organism: Mycolicibacterium tokaiense (Prokaryotes > Bacteria > Actinomycetota > Mycolicibacterium)
Derived from the reference map by orthology, which does not show that the pathway is active here.
Class: Metabolism > Metabolism of other amino acids

[Phosphate acetyltransferase-acetate kinase pathway, acetyl-CoA => acetate (module M00579, complete in this genome)]
(1) Acetyl-CoA <=> Acetyl phosphate. Acetyl-CoA + Orthophosphate <=> CoA + Acetyl phosphate (R00230, EC 2.3.1.8). Catalysed by phosphate acetyltransferase: pta (MTOK_07430).
(2) Acetyl phosphate <=> Acetate. ATP + Acetate <=> ADP + Acetyl phosphate (R00315, EC 2.7.2.1). Catalysed by acetate kinase: ackA (MTOK_07420).

[Further reactions]
  L-Cysteate => Taurine. L-Cysteate <=> Taurine + CO2 (R01682, EC 4.1.1.15). Catalysed by glutamate decarboxylase: MTOK_33290.
  2-Oxoglutarate + Taurine => L-Glutamate + Sulfoacetaldehyde. Taurine + 2-Oxoglutarate <=> Sulfoacetaldehyde + L-Glutamate (R01684, EC 2.6.1.55). Catalysed by taurine---2-oxoglutarate transaminase: MTOK_00500.
  L-Glutamate => 2-Oxoglutarate. L-Glutamate + NAD+ + H2O <=> 2-Oxoglutarate + Ammonia + NADH + H+ (R00243, EC 1.4.1.2). Catalysed by glutamate dehydrogenase: gdh (MTOK_60640).
  Taurine => 5-L-Glutamyl-taurine. (5-L-Glutamyl)-peptide + Taurine <=> Peptide + 5-L-Glutamyl-taurine (R01687, EC 2.3.2.2). Catalysed by gamma-glutamyltranspeptidase / glutathione hydrolase: MTOK_32320, ggt_2 (MTOK_37760).
  L-Alanine <=> Pyruvate. L-Alanine + NAD+ + H2O <=> Pyruvate + Ammonia + NADH + H+ (R00396, EC 1.4.1.1). Catalysed by alanine dehydrogenase: ald (MTOK_41210).
  3-Sulfino-L-alanine => Hypotaurine. 3-Sulfino-L-alanine <=> Hypotaurine + CO2 (R02466, EC 4.1.1.15). Catalysed by glutamate decarboxylase: MTOK_33290.

[Modules complete in this genome]
  Phosphate acetyltransferase-acetate kinase pathway, acetyl-CoA => acetate (M00579)
